Lipid metabolism > glycerolipid biosynthesis > phosphatidate > plastidial phosphatidate biosynthesis > dihydroxyacetone phosphate reductase (SFD1)
Eragrostis curvula, MapMan bin assignment (PLAZA 5.0)

Identifier: 5.2.1.1.1
Parent bin: Lipid metabolism > glycerolipid biosynthesis > phosphatidate > plastidial phosphatidate biosynthesis

Genes assigned to this bin (2):
- EJB05_13410
- EJB05_53020
